L-proline biosynthesis in Lutibacter oceani

Class: Amino-acid biosynthesis. Proteins placed by automatic annotation (unreviewed entries).

Sub-pathway: L-glutamate 5-semialdehyde from L-glutamate
Step 1 of 2: glutamate 5-kinase (EC 2.7.2.11). Genes: proB (BX611_0323, A0A3D9RSU3)
  L-glutamate + ATP = L-glutamyl 5-phosphate + ADP [RHEA:14877]
Step 2 of 2: glutamate-5-semialdehyde dehydrogenase (EC 1.2.1.41). Genes: proA (BX611_0324, A0A3D9RZP8)
  L-glutamate 5-semialdehyde + phosphate + NADP(+) = L-glutamyl 5-phosphate + NADPH + H(+) [RHEA:19541]

Sub-pathway: L-proline from L-glutamate 5-semialdehyde
Step 1 of 1: pyrroline-5-carboxylate reductase (EC 1.5.1.2). Genes: proC (BX611_0326, A0A3D9S134)
  L-proline + NADP(+) = (S)-1-pyrroline-5-carboxylate + NADPH + 2 H(+) [RHEA:14109]
  L-proline + NAD(+) = (S)-1-pyrroline-5-carboxylate + NADH + 2 H(+) [RHEA:14105]

Not placed at a step:
Other members. Genes: BX611_2811 (A0A3D9RQE7)
